One subsystem of AGORA2 Staphylococcus aureus subsp aureus MSHR1132, a genome-scale metabolic model of Staphylococcus aureus subsp aureus MSHR1132, version 2.01: 23 reactions and 14 genes.

reaction | equation | compartment | EC | gene rule | PMID
Carbamoyl-Phosphate Synthase (Glutamine-Hydrolysing) | 2 ATP + L-glutamine + Water + Bicarbonate -> 2 ADP + Carbamoyl phosphate + L-glutamate + 2 proton + hydrogenphosphate | cytosol | 6.3.5.5 | 985002.3.1051_4.peg or 985002.3.1052_1.peg | -
aspartate carbamoyltransferase | L-aspartate + Carbamoyl phosphate -> N-Carbamoyl-L-aspartate + proton + hydrogenphosphate | cytosol | 2.1.3.2 | 985002.3.1049_5.peg | -
Dihydroorotase | (S)-dihydroorotate + Water <-> N-Carbamoyl-L-aspartate + proton | cytosol | 3.5.2.3 | 985002.3.1050_6.peg | -
CTP Synthase (Glutamine) | ATP + L-glutamine + Water + UTP -> ADP + CTP + L-glutamate + 2 proton + hydrogenphosphate | cytosol | 6.3.4.2 | 985002.3.1960_19.peg | -
dihydoorotic acid dehydrogenase (quinone8) | (S)-dihydroorotate + Ubiquinone-8 -> Orotate + Ubiquinol-8 | cytosol | 1.3.5.2 | 985002.3.2413_7.peg | -
Orotidine-5-phosphate pyrophosphate phosphoribosyltransferase | Orotate + 5-Phospho-alpha-D-ribose 1-diphosphate -> Orotidine 5-phosphate + Diphosphate | cytosol | 2.4.2.10 | 985002.3.1054_13.peg | -
Orotidine-5-Phosphate Decarboxylase | proton + Orotidine 5-phosphate -> Carbon dioxide + UMP | cytosol | 4.1.1.23 | 985002.3.1053_14.peg | -
dihydroorotic acid (menaquinone-8) | (S)-dihydroorotate + Menaquinone 8 -> Menaquinol 8 + Orotate | cytosol | 1.3.5.2 | 985002.3.2413_7.peg | -
Uridine Kinase (ATP:Uridine) | ATP + Uridine -> ADP + proton + UMP | cytosol | 2.7.1.213, 2.7.1.48 | udk [SAMSHR1132_RS07575] | -
cytidine kinase (dCTP:Cytidine) | Cytidine + dCTP -> CMP + dCDP + proton | cytosol | 2.7.1.48 | udk [SAMSHR1132_RS07575] | -
cytidine kinase (dUTP:Cytidine) | Cytidine + dUTP -> CMP + dUDP + proton | cytosol | 2.7.1.48 | udk [SAMSHR1132_RS07575] | -
cytidine kinase (dATP:Cytidine) | Cytidine + dATP -> CMP + dADP + proton | cytosol | 2.7.1.48 | udk [SAMSHR1132_RS07575] | -
cytidine kinase (dGTP:Cytidine) | Cytidine + dGTP -> CMP + dGDP + proton | cytosol | 2.7.1.48 | udk [SAMSHR1132_RS07575] | -
cytidine kinase (dTTP:Cytidine) | Cytidine + dTTP -> CMP + dTDP + proton | cytosol | 2.7.1.48 | udk [SAMSHR1132_RS07575] | -
uridine kinase (GTP:Uridine) | GTP + Uridine -> GDP + proton + UMP | cytosol | 2.7.1.48 | udk [SAMSHR1132_RS07575] | -
uridine kinase (ITP:Uridine) | ITP(3-) + Uridine -> proton + IDP(3-) + UMP | cytosol | 2.7.1.48 | udk [SAMSHR1132_RS07575] | -
uridine kinase (UTP:Uridine) | Uridine + UTP -> proton + UDP + UMP | cytosol | 2.7.1.48 | udk [SAMSHR1132_RS07575] | -
uridine kinase (dCTP:Uridine) | dCTP + Uridine -> dCDP + proton + UMP | cytosol | 2.7.1.48 | udk [SAMSHR1132_RS07575] | -
uridine kinase (dUTP:Uridine) | dUTP + Uridine -> dUDP + proton + UMP | cytosol | 2.7.1.48 | udk [SAMSHR1132_RS07575] | -
uridine kinase (dATP:Uridine) | dATP + Uridine -> dADP + proton + UMP | cytosol | 2.7.1.48 | udk [SAMSHR1132_RS07575] | -
uridine kinase (dGTP:Uridine) | dGTP + Uridine -> dGDP + proton + UMP | cytosol | 2.7.1.48 | udk [SAMSHR1132_RS07575] | -
uridine kinase (dTTP:Uridine) | dTTP + Uridine -> dTDP + proton + UMP | cytosol | 2.7.1.48 | udk [SAMSHR1132_RS07575] | -
yUMP synthetase | alpha-D-Ribose 5-phosphate + uracil <-> Water + Pseudouridine 5-phosphate | cytosol | 4.2.1.70 | (truB [SAMSHR1132_RS05835] and truA [SAMSHR1132_RS10900]) or (unknown gene and SAMSHR1132_RS06990 and SAMSHR1132_RS08370 and unknown gene and SAMSHR1132_RS05440 and unknown gene) | -

Genes: 985002.3.1049_5.peg, 985002.3.1051_4.peg, 985002.3.1052_1.peg, 985002.3.1960_19.peg, 985002.3.2413_7.peg, 985002.3.1050_6.peg, 985002.3.1053_14.peg, 985002.3.1054_13.peg, udk, truB, truA, SAMSHR1132_RS06990, SAMSHR1132_RS08370, SAMSHR1132_RS05440

Subsystem: Pyrimidine synthesis